# Lipid metabolism > lipid degradation > fatty acid degradation > glyoxylate cycle > aconitase

Organism: Secale cereale
Source: MapMan bin assignment (PLAZA 5.0)

Genes assigned to this bin (5):
- GWHGASIY034338
- GWHGASIY029920
- GWHGASIY014747
- GWHGASIY020497
- GWHGASIY029892

Identifier: 5.7.3.6.2
Parent bin: Lipid metabolism > lipid degradation > fatty acid degradation > glyoxylate cycle
